Amino acid metabolism > degradation > aromatic amino acid > tyrosine
Acer truncatum, MapMan bin assignment (PLAZA 5.0)

Identifier: 4.2.8.4
Parent bin: Amino acid metabolism > degradation > aromatic amino acid
Child terms with annotated genes: Amino acid metabolism > degradation > aromatic amino acid > tyrosine > tyrosine aminotransferase (TAT) (5); Amino acid metabolism > degradation > aromatic amino acid > tyrosine > homogentisate dioxygenase (1); Amino acid metabolism > degradation > aromatic amino acid > tyrosine > maleylacetoacetate isomerase (3); Amino acid metabolism > degradation > aromatic amino acid > tyrosine > fumarylacetoacetate hydrolase (FAH) (1)

Amino acid metabolism > degradation > aromatic amino acid > tyrosine > tyrosine aminotransferase (TAT) (5):
Atru.chr2.2402, Atru.chr6.2880, Atru.chr6.2882, Atru.chr6.2883, Atru.chr6.2944

Amino acid metabolism > degradation > aromatic amino acid > tyrosine > homogentisate dioxygenase (1):
Atru.chr2.2344

Amino acid metabolism > degradation > aromatic amino acid > tyrosine > maleylacetoacetate isomerase (3):
- Atru.chr6.1245
- Atru.chr5.308
- Atru.chr6.44

Amino acid metabolism > degradation > aromatic amino acid > tyrosine > fumarylacetoacetate hydrolase (FAH) (1):
- Atru.chr1.2460
